Ligand: CHAD
Organism: Gallus gallus

Receptors in cell-cell communication lists:
- ITGA2: listed by ConnectomeDB2025; inferred from the human pair; PMID 9281592
- ITGB1 (Integrin beta-1): listed by ConnectomeDB2025; inferred from the human pair; PMID 9281592